Pathway: Novobiocin biosynthesis - Thermobacillus composti
KEGG pathway tco00401
Organism: Thermobacillus composti (Prokaryotes > Bacteria > Bacilli > Thermobacillus)
Genes are placed on KEGG's reference pathway by orthology. The organism may not use every step.
Class: Metabolism > Biosynthesis of other secondary metabolites

Reactions:
- L-Tyrosine <=> 3-(4-Hydroxyphenyl)pyruvate. L-Tyrosine + 2-Oxoglutarate <=> 3-(4-Hydroxyphenyl)pyruvate + L-Glutamate (R00734, EC 2.6.1.9). Catalysed by histidinol-phosphate aminotransferase: Theco_1839.
- Prephenate => 3-(4-Hydroxyphenyl)pyruvate. Prephenate + NAD+ <=> 3-(4-Hydroxyphenyl)pyruvate + CO2 + NADH + H+ (R01728, EC 1.3.1.12). Catalysed by prephenate dehydrogenase: Theco_1838.
